Pathway: Aminobenzoate degradation - Marinobacter adhaerens
KEGG pathway mad00627
Organism: Marinobacter adhaerens (Prokaryotes > Bacteria > other Gammaproteobacteria > Marinobacter)
Derived from the reference map by orthology, which does not show that the pathway is active here.
Class: Metabolism > Xenobiotics biodegradation and metabolism

## Reactions
* Benzoyl phosphate => Benzoate. Benzoyl phosphate + H2O <=> Benzoate + Orthophosphate (R01421, EC 3.6.1.7). Catalysed by acylphosphatase: acyP (HP15_1557).
* Phenol => 4-Hydroxybenzoate. 4-Hydroxybenzoate <=> Phenol + CO2 (R01238, EC 4.1.1.61). Catalysed by flavin prenyltransferase: HP15_617.
* Thiobenzamide => Thiobenzamide S-oxide. Thiobenzamide + Oxygen + NADPH + H+ <=> Thiobenzamide S-oxide + NADP+ + H2O (R07836, EC 1.14.13.-). Catalysed by monooxygenase: HP15_3612.
* Thiobenzamide S-oxide => Thiobenzamide S,S-dioxide. Thiobenzamide S-oxide + NADPH + H+ + Oxygen <=> Thiobenzamide S,S-dioxide + NADP+ + H2O (R07837, EC 1.14.13.-). Catalysed by monooxygenase: HP15_3612.
* Benzamide => Benzoate. Benzamide + H2O <=> Benzoate + Ammonia (R05590, EC 3.5.1.4). Catalysed by amidase: HP15_2343, nylA (HP15_1023), HP15_3893, HP15_3653.
